Myo-inositol biosynthesis in Medioppia subpectinata

Class: Polyol metabolism. Proteins placed by automatic annotation (unreviewed entries).

Sub-pathway: myo-inositol from D-glucose 6-phosphate
Step 1 of 2: inositol-3-phosphate synthase (EC 5.5.1.4). Genes: OSB1V03_LOCUS15567 (A0A7R9Q794)
  D-glucose 6-phosphate = 1D-myo-inositol 3-phosphate [RHEA:10716]
Step 2 of 2: inositol-phosphate phosphatase (EC 3.1.3.25). Genes: OSB1V03_LOCUS10257 (A0A7R9KV55), OSB1V03_LOCUS10255 (A0A7R9KXA7), OSB1V03_LOCUS17713 (A0A7R9LCU7), OSB1V03_LOCUS10256 (A0A7R9Q385)
  a myo-inositol phosphate + H2O = myo-inositol + phosphate [RHEA:24056]
